Pathway: Two-component system - Mycolicibacterium madagascariense
KEGG pathway mmag02020
Organism: Mycolicibacterium madagascariense (Prokaryotes > Bacteria > Actinomycetota > Mycolicibacterium)
Genes are placed on KEGG's reference pathway by orthology. The organism may not use every step.
Class: Environmental Information Processing > Signal transduction

Interactions and regulation (reference wiring, genes placed by orthology):
- Key: -> activation, -| inhibition, => induced expression, =| repressed expression, --- binding, -+- dissociation, ..> indirect effect, -/- lost interaction, ... state change.
- Orthophosphate is linked to senX3 (relation type not given)
- senX3 -> regX3 (phosphorylation)
- regX3 => pstS; senX3
- Potassium cation -> kdpD_1/kdpD_2
- kdpD_1/kdpD_2 -> MMAD_43480 [kdpE]/MMAD_44450 [kdpE] (phosphorylation)
- MMAD_43480 [kdpE]/MMAD_44450 [kdpE] => kdpA; kdpB; kdpC
- mprB -> mprA (phosphorylation)
- mprA => pepD/MMAD_44870 [pepD]
- Oxygen is linked to MMAD_45980 [prrB]/MMAD_04810 [prrB]/MMAD_17830 [prrB] (relation type not given)
- MMAD_45980 [prrB]/MMAD_04810 [prrB]/MMAD_17830 [prrB] -> prrA_2/MMAD_04800 [prrA] (phosphorylation)
- trcS -> trcR (phosphorylation)
- mtrB -> mtrA (phosphorylation)
- mtrA => dnaA
- glnD -> glnB/MMAD_21370 [glnB]

Genes:
- senX3 (MMAD_08530): signal-transduction histidine kinase senX3 [K07768; EC 2.7.13.3]
- regX3 (MMAD_08540): sensory transduction protein regX3 [K07776]
- pstS (MMAD_46850): phosphate-binding protein PstS [K02040]
- MMAD_41530: trypsin [K04771; EC 3.4.21.107]
- kdpD_1 (MMAD_43470): sensor protein KdpD [K07646; EC 2.7.13.3]
- kdpD_2 (MMAD_44460): sensor protein KdpD [K07646; EC 2.7.13.3]
- MMAD_43480: DNA-binding response regulator [K07667]
- MMAD_44450: DNA-binding response regulator [K07667]
- kdpA (MMAD_44490): potassium-transporting ATPase potassium-binding subunit [K01546]
- kdpB (MMAD_44480): potassium-transporting ATPase ATP-binding subunit [K01547; EC 7.2.2.6]
- kdpC (MMAD_44470): potassium-transporting ATPase KdpC subunit [K01548]
- MMAD_34070: tripartite tricarboxylate transporter TctA [K07793]
- MMAD_34080: membrane protein [K07794]
- MMAD_34090: C4-dicarboxylate ABC transporter substrate-binding protein [K07795]
- MMAD_26080: heme A synthase [K02259; EC 1.17.99.9]
- mprB (MMAD_44880): signal transduction histidine-protein kinase/phosphatase MprB [K07653; EC 2.7.13.3]
- mprA (MMAD_44890): response regulator MprA [K07669]
- MMAD_44870: peptidase S1 [K08372; EC 3.4.21.-]
- pepD (MMAD_03110): serine protease PepD [K08372; EC 3.4.21.-]
- mtrB (MMAD_15000): sensor histidine kinase MtrB [K07654; EC 2.7.13.3]
- mtrA (MMAD_14990): DNA-binding response regulator MtrA [K07670]
- dnaA (MMAD_54320): chromosomal replication initiator protein DnaA [K02313]
- MMAD_45980: two-component sensor histidine kinase [K07655; EC 2.7.13.3]
- MMAD_04810: two-component sensor histidine kinase [K07655; EC 2.7.13.3]
- MMAD_17830: two-component sensor histidine kinase [K07655; EC 2.7.13.3]
- prrA_2 (MMAD_45970): DNA-binding response regulator [K07671]
- MMAD_04800: DNA-binding response regulator [K07671]
- trcS (MMAD_02150): two-component sensor histidine kinase [K07656; EC 2.7.13.3]
- trcR (MMAD_02140): DNA-binding response regulator [K07672]
- MMAD_10360: D-alanyl-D-alanine dipeptidase [K08641; EC 3.4.13.22]
- MMAD_19270: D-alanyl-D-alanine carboxypeptidase [K07260; EC 3.4.17.14]
- MMAD_38390: putative citrate lyase beta subunit [K01644; EC 4.1.3.34]
- MMAD_41470: CoA ester lyase [K01644; EC 4.1.3.34]
- MMAD_55300: CoA ester lyase [K01644; EC 4.1.3.34]
- MMAD_22980: CoA ester lyase [K01644; EC 4.1.3.34]
- MMAD_49490: conjugal transfer protein [K02283; EC 7.4.2.8]
- MMAD_49480: hypothetical protein [K12510]
- glnD (MMAD_21380): bifunctional uridylyltransferase/uridylyl-removing enzyme [K00990; EC 2.7.7.59]
- glnB (MMAD_05740): nitrogen regulatory protein P-II 1 [K04751]
- MMAD_21370: nitrogen regulatory protein P-II 1 [K04751]
- MMAD_04010: type III glutamate--ammonia ligase [K01915; EC 6.3.1.2]
- MMAD_29030: glutamine synthetase [K01915; EC 6.3.1.2]
- glnA_1 (MMAD_29740): glutamine synthetase [K01915; EC 6.3.1.2]
- glnA_2 (MMAD_34840): glutamine synthetase 1 [K01915; EC 6.3.1.2]
- glnA_3 (MMAD_34870): putative glutamine synthetase 2 [K01915; EC 6.3.1.2]
- glnN (MMAD_37610): glutamine synthetase [K01915; EC 6.3.1.2]
- glnT (MMAD_50220): glutamine synthetase [K01915; EC 6.3.1.2]
- glnA3 (MMAD_03360): glutamine synthetase GlnA [K01915; EC 6.3.1.2]
- MMAD_22360: glutamate--ammonia ligase [K01915; EC 6.3.1.2]
- MMAD_30250: acetyl-CoA acetyltransferase [K00626; EC 2.3.1.9]
- MMAD_40260: putative acetyl-CoA acetyltransferase [K00626; EC 2.3.1.9]
- MMAD_43080: acetyl-CoA acetyltransferase [K00626; EC 2.3.1.9]
- MMAD_45100: acetyl-CoA acetyltransferase [K00626; EC 2.3.1.9]
- MMAD_45720: acetyl-CoA acetyltransferase [K00626; EC 2.3.1.9]
- MMAD_46430: acetyl-CoA acetyltransferase [K00626; EC 2.3.1.9]
- MMAD_47830: acetyl-CoA acetyltransferase [K00626; EC 2.3.1.9]
- MMAD_48280: acetyl-CoA acetyltransferase [K00626; EC 2.3.1.9]
- fadA6 (MMAD_48400): acetyl-CoA acetyltransferase [K00626; EC 2.3.1.9]
- MMAD_05410: acetyl-CoA acetyltransferase [K00626; EC 2.3.1.9]
- MMAD_14040: acetyl-CoA acetyltransferase [K00626; EC 2.3.1.9]
- MMAD_15920: acetyl-CoA acetyltransferase [K00626; EC 2.3.1.9]
- MMAD_19610: acetyl-CoA acetyltransferase [K00626; EC 2.3.1.9]
- MMAD_43260: aerobic C4-dicarboxylate transporter [K11103]
- MMAD_35730: hypothetical protein [K11354; EC 2.7.13.3]
- MMAD_49640: Crp/Fnr family transcriptional regulator [K10914]
- crp (MMAD_03710): CRP-like cAMP-activated global transcriptional regulator [K10914]
- MMAD_27220: cytochrome ubiquinol oxidase subunit I [K00425; EC 7.1.1.7]
- cydB (MMAD_27210): cytochrome D ubiquinol oxidase subunit II [K00426; EC 7.1.1.7]
- MMAD_35000: protein-tyrosine-phosphatase [K25307; EC 3.1.3.48]
- MMAD_14420: UDP-N-acetyl-D-mannosamine dehydrogenase [K02472; EC 1.1.1.336]
- celA1_2 (MMAD_28330): glucanase [K01179; EC 3.2.1.4]
- celA1_1 (MMAD_02900): glucanase [K01179; EC 3.2.1.4]
